Pathway: Cell cycle - Phyllostomus hastatus (greater spear-nosed bat)
KEGG pathway phas04110
Organism: Phyllostomus hastatus (greater spear-nosed bat) (Eukaryotes > Animals > Mammals > Chiroptera)
Derived from the reference map by orthology, which does not show that the pathway is active here.
Class: Cellular Processes > Cell growth and death

Mitotic cell cycle progression is accomplished through a reproducible sequence of events, DNA replication (S phase) and mitosis (M phase) separated temporally by gaps known as G1 and G2 phases. Cyclin-dependent kinases (CDKs) are key regulatory enzymes, each consisting of a catalytic CDK subunit and an activating cyclin subunit. CDKs regulate the cell's progression through the phases of the cell cycle by modulating the activity of key substrates. Downstream targets of CDKs include transcription factor E2F and its regulator Rb. Precise activation and inactivation of CDKs at specific points in the cell cycle are required for orderly cell division. Cyclin-CDK inhibitors (CKIs), such as p16Ink4a, p15Ink4b, p27Kip1, and p21Cip1, are involved in the negative regulation of CDK activities, thus providing a pathway through which the cell cycle is negatively regulated. Eukaryotic cells respond to DNA damage by activating signaling pathways that promote cell cycle arrest and DNA repair. In response to DNA damage, the checkpoint kinase ATM phosphorylates and activates Chk2, which in turn directly phosphorylates and activates p53 tumor suppressor protein. p53 and its transcriptional targets play an important role in both G1 and G2 checkpoints. ATR-Chk1-mediated protein degradation of Cdc25A protein phosphatase is also a mechanism conferring intra-S-phase checkpoint activation.

## Interactions and regulation (reference wiring, genes placed by orthology)
GSK3B inhibits CCND1/CCND2/CCND3 by phosphorylation.
The complex of RBL1 + E2F4/E2F5/123805823 [E2F4_5] + TFDP1/TFDP2 represses expression of MYC.
MYC inhibits ZBTB17.
ZBTB17 induces expression of CDKN2B.
CDKN2B inhibits the complex of CDK4/CDK6 + CCND1/CCND2/CCND3.
The complex of CDK4/CDK6 + CCND1/CCND2/CCND3 inhibits RBL1/RBL2 and RB1 by phosphorylation.
RBL1/RBL2 dissociates from the complex of TFDP1/TFDP2 + E2F4/E2F5/123805823 [E2F4_5].
RB1 dissociates from the complex of TFDP1/TFDP2 + E2F1/E2F2/E2F3.
The complex of TFDP1/TFDP2 + E2F1/E2F2/E2F3 induces expression of CCNE1/CCNE2.
The complex of SMAD4 + SMAD2/SMAD3 induces expression of CDKN2B and CDKN1A.
The complex of SMAD4 + SMAD2/SMAD3 represses expression of MYC.
CDKN1A inhibits the complex of CDK4/CDK6 + CCND1/CCND2/CCND3, the complex of CDK2 + CCNE1/CCNE2 and the complex of CDK2 + CCNA2/CCNA1.
The complex of CDK2 + CCNE1/CCNE2 inhibits CDKN1B/CDKN1C and RB1 by phosphorylation.
CDKN1B/CDKN1C binds the complex of CDK4/CDK6 + CCND1/CCND2/CCND3.
CDKN1B/CDKN1C inhibits the complex of CDK2 + CCNA2/CCNA1.
The complex of CDK2 + CCNA2/CCNA1 inhibits CDC6, RB1, E2F1/E2F2/E2F3 and FZR1 by phosphorylation.
TGFB1/TGFB2/TGFB3 indirectly activates SMAD2/SMAD3.
The complex of SKP1/CUL1/RBX1 + SKP2 inhibits CDKN1B/CDKN1C and CDKN1A by ubiquitination.
123820004 [CDKN2A] inhibits MDM2.
MDM2 inhibits RB1 and TP53.
TP53 induces expression of CDKN1A, GADD45B/GADD45G/GADD45A and SFN.
GADD45B/GADD45G/GADD45A activates PCNA/123833042 [PCNA].
GADD45B/GADD45G/GADD45A inhibits CCNB1/CCNB2/CCNB3.
PCNA/123833042 [PCNA] inhibits the complex of CDK4/CDK6 + CCND1/CCND2/CCND3.
SFN inhibits CCNB1/CCNB2/CCNB3.
CREBBP/EP300 activates TP53.
PRKDC activates TP53 by phosphorylation.
ATM/ATR activates TP53 and CHEK1/CHEK2 by phosphorylation.
CHEK1/CHEK2 activates TP53 by phosphorylation.
CHEK1/CHEK2 inhibits CDC25A and CDC25B/CDC25C by phosphorylation.
CDC25A activates CDK4/CDK6, CDK2 and CDK1 by dephosphorylation.
CDC25B/CDC25C activates CDK1 by dephosphorylation.
TTK activates MAD1L1 by phosphorylation.
MAD1L1 activates MAD2L1/MAD2L2.
123820004 [CDKN2A] inhibits the complex of CDK4/CDK6 + CCND1/CCND2/CCND3.
CDKN2C inhibits the complex of CDK4/CDK6 + CCND1/CCND2/CCND3.
CDKN2D inhibits the complex of CDK4/CDK6 + CCND1/CCND2/CCND3.
BUB1 binds BUB3.
YWHAB group (YWHAB, YWHAQ, YWHAZ, YWHAE, YWHAG, YWHAH, 123808515 [YWHAB_Q_Z]) binds CDC25B/CDC25C.
The complex of BUB1B + MAD2L1/MAD2L2 + BUB3 inhibits ANAPC1 group (ANAPC1, ANAPC2, CDC27, ANAPC4, ANAPC5, CDC16, ANAPC7, CDC23, ANAPC10, ANAPC11, CDC26, ANAPC13, ANAPC15, ANAPC16, 123813913 [APC13]).
The complex of CDC20 + ANAPC1 group inhibits PTTG1 by ubiquitination.
The complex of CDC20 + ANAPC1 group indirectly activates the complex of FZR1 + ANAPC1 group.
PTTG1 inhibits ESPL1.
ESPL1 inhibits the complex of SMC3 + STAG2/STAG1 + RAD21 + SMC1A/SMC1B.
The complex of FZR1 + ANAPC1 group inhibits PLK1 by ubiquitination.
PLK1 activates CDC25B/CDC25C by phosphorylation.
PLK1 inhibits PKMYT1 by phosphorylation.
PKMYT1 inhibits CDK1 by phosphorylation.
The complex of CDK7 + CCNH activates CDK1 and CDK2 by phosphorylation.
The complex of CDK1 + CCNA2/CCNA1 phosphorylates RB1.
The complex of CDK1 + CCNB1/CCNB2/CCNB3 activates PLK1 by phosphorylation.
The complex of SKP1/CUL1/RBX1 + SKP2 inhibits the complex of CDK2 + CCNE1/CCNE2 by ubiquitination.
ABL1 binds RB1.
HDAC2/HDAC1 binds RB1.
WEE1/WEE2 inhibits CDK1 by phosphorylation.
The complex of FBXO5 + ANAPC1 group inhibits FZR1.
CDC14A/CDC14B activates the complex of FZR1 + ANAPC1 group by dephosphorylation.
TP53 represses expression of CDKN1A.
CDKN1A indirectly inhibits FBXO5.

## Genes
CDC14A (123804636): dual specificity protein phosphatase CDC14A isoform X1 [K06639; EC 3.1.3.16, 3.1.3.48]
TGFB2 (123804941): transforming growth factor beta-2 proprotein isoform X1 [K13376]
ANAPC15 (123805403): anaphase-promoting complex subunit 15 isoform X1 [K25228]
RBL2 (123805724): retinoblastoma-like protein 2 isoform X1 [K16332]
E2F4 (123805822): transcription factor E2F4 [K04682]
123805823: F-box\/LRR-repeat protein 20-like [K04682]
CCNE1 (123805874): G1/S-specific cyclin-E1 [K06626]
ORC6 (123806047): origin recognition complex subunit 6 isoform X1 [K02608]
CDT1 (123806192): DNA replication factor Cdt1 [K10727]
YWHAG (123806362): 14-3-3 protein gamma [K16198]
MCM7 (123806501): DNA replication licensing factor MCM7 isoform X1 [K02210; EC 5.6.2.3]
CDC45 (123806607): cell division control protein 45 homolog [K06628]
CREBBP (123807079): CREB-binding protein isoform X1 [K04498; EC 2.3.1.48]
PKMYT1 (123807138): membrane-associated tyrosine- and threonine-specific cdc2-inhibitory kinase isoform X1 [K06633; EC 2.7.11.1]
CDKN1C (123807327): cyclin-dependent kinase inhibitor 1C isoform X1 [K09993]
PPP2CB (123807483): serine/threonine-protein phosphatase 2A catalytic subunit beta isoform [K04382; EC 3.1.3.16]
TFDP1 (123807485): transcription factor Dp-1 [K04683]
CDC16 (123807652): cell division cycle protein 16 homolog isoform X1 [K03353]
PPP2R5E (123808039): serine/threonine-protein phosphatase 2A 56 kDa regulatory subunit epsilon isoform isoform X1 [K11584]
SMAD3 (123808094): mothers against decapentaplegic homolog 3 isoform X1 [K23605]
PPP2R5C (123808140): serine/threonine-protein phosphatase 2A 56 kDa regulatory subunit gamma isoform isoform X1 [K11584]
BUB1B (123808254): mitotic checkpoint serine/threonine-protein kinase BUB1 beta isoform X1 [K06637; EC 2.7.11.1]
CCNB2 (123808416): G2/mitotic-specific cyclin-B2 [K21770]
123808515: LOW QUALITY PROTEIN: 14-3-3 protein beta\/alpha-like [K16197]
KNL1 (123808708): kinetochore scaffold 1 [K11542]
TGFB3 (123808879): transforming growth factor beta-3 proprotein [K13377]
AURKB (123809286): aurora kinase B isoform X1 [K11479; EC 2.7.11.1]
MAD1L1 (123809412): mitotic spindle assembly checkpoint protein MAD1 [K06679]
TP53 (123809443): cellular tumor antigen p53 [K04451]
TICRR (123809803): treslin isoform X1 [K26117]
CDC25C (123809892): M-phase inducer phosphatase 3 isoform X1 [K05867; EC 3.1.3.48]
PPP2CA (123809960): serine/threonine-protein phosphatase 2A catalytic subunit alpha isoform [K04382; EC 3.1.3.16]
WEE1 (123810035): wee1-like protein kinase [K06632; EC 2.7.11.1]
MCM6 (123810371): DNA replication licensing factor MCM6 [K02542; EC 5.6.2.3]
MCM5 (123810645): DNA replication licensing factor MCM5 [K02209; EC 5.6.2.3]
PTTG1 (123810685): securin isoform X1 [K06635]
CHEK2 (123810780): serine/threonine-protein kinase Chk2 isoform X1 [K06641; EC 2.7.11.1]
YWHAH (123811001): 14-3-3 protein eta [K16198]
CDC23 (123811089): cell division cycle protein 23 homolog isoform X1 [K03355]
CDK6 (123811100): cyclin-dependent kinase 6 [K02091; EC 2.7.11.22]
ANAPC1 (123811515): anaphase-promoting complex subunit 1 isoform X1 [K03348]
ORC5 (123811601): origin recognition complex subunit 5 [K02607]
BUB1 (123811650): LOW QUALITY PROTEIN: mitotic checkpoint serine/threonine-protein kinase BUB1 [K02178; EC 2.7.11.1]
DBF4 (123811874): protein DBF4 homolog A isoform X1 [K06629]
123812449: putative ATP-dependent RNA helicase DDX11-like protein 8 isoform X1 [K11273; EC 5.6.2.7]
CDK4 (123812897): cyclin-dependent kinase 4 [K02089; EC 2.7.11.22]
CDKN1B (123812935): cyclin-dependent kinase inhibitor 1B [K06624]
CDK2 (123813020): cyclin-dependent kinase 2 isoform X1 [K02206; EC 2.7.11.22]
MDM2 (123813040): E3 ubiquitin-protein ligase Mdm2 isoform X1 [K06643; EC 2.3.2.27]
ESPL1 (123813111): separin [K02365; EC 3.4.22.49]
SKP1 (123813217): S-phase kinase-associated protein 1 [K03094]
CCND2 (123813418): G1/S-specific cyclin-D2 [K10151]
DDX11 (123813456): LOW QUALITY PROTEIN: ATP-dependent DNA helicase DDX11 [K11273; EC 5.6.2.7]
ORC4 (123813832): origin recognition complex subunit 4 isoform X1 [K02606]
MAD2L1 (123813867): mitotic spindle assembly checkpoint protein MAD2A [K02537]
GADD45B (123813874): growth arrest and DNA damage-inducible protein GADD45 beta [K04402]
123813913: anaphase-promoting complex subunit 13-like [K12456]
CCNA2 (123813988): cyclin-A2 [K06627]
ESCO2 (123814100): N-acetyltransferase ESCO2 [K11268; EC 2.3.1.-]
FZR1 (123814160): fizzy-related protein homolog isoform X1 [K03364]
ANAPC10 (123814196): anaphase-promoting complex subunit 10 [K03357]
TFDP2 (123814383): transcription factor Dp-2 isoform X1 [K09392]
SMC1A (123814705): structural maintenance of chromosomes protein 1A [K06636]
YWHAB (123814839): 14-3-3 protein beta/alpha [K16197]
E2F1 (123815031): transcription factor E2F1 [K17454]
RBL1 (123815084): retinoblastoma-like protein 1 isoform X1 [K04681]
CDC25B (123815209): M-phase inducer phosphatase 2 [K05866; EC 3.1.3.48]
PCNA (123815383): proliferating cell nuclear antigen [K04802]
GADD45G (123815560): growth arrest and DNA damage-inducible protein GADD45 gamma [K04402]
CUL1 (123815585): cullin-1 [K03347]
PDS5A (123815688): sister chromatid cohesion protein PDS5 homolog A [K11267]
ANAPC4 (123815883): anaphase-promoting complex subunit 4 isoform X1 [K03351]
EP300 (123816025): histone acetyltransferase p300 isoform X1 [K04498; EC 2.3.1.48]
SMC1B (123816172): structural maintenance of chromosomes protein 1B isoform X1 [K06636]
RBX1 (123816194): E3 ubiquitin-protein ligase RBX1 [K03868; EC 2.3.2.32]
GADD45A (123816474): growth arrest and DNA damage-inducible protein GADD45 alpha [K04402]
YWHAE (123816661): 14-3-3 protein epsilon isoform X1 [K06630]
ANAPC11 (123816919): anaphase-promoting complex subunit 11 [K03358]
DBF4B (123817197): protein DBF4 homolog B [K06629]
CDC27 (123817244): cell division cycle protein 27 homolog isoform X1 [K03350]
CDC6 (123817391): cell division control protein 6 homolog isoform X1 [K02213]
ATM (123818096): serine-protein kinase ATM isoform X1 [K04728; EC 2.7.11.1]
PPP2R1B (123818226): serine/threonine-protein phosphatase 2A 65 kDa regulatory subunit A beta isoform isoform X1 [K03456]
PPP2R5A (123818512): serine/threonine-protein phosphatase 2A 56 kDa regulatory subunit alpha isoform [K11584]
RB1 (123818741): retinoblastoma-associated protein [K06618]
PDS5B (123818780): sister chromatid cohesion protein PDS5 homolog B isoform X1 [K11267]
CCNA1 (123818843): cyclin-A1 [K06627]
HDAC8 (123819102): histone deacetylase 8 isoform X1 [K11405; EC 3.5.1.98]
CDC14B (123819439): dual specificity protein phosphatase CDC14B isoform X1 [K06639; EC 3.1.3.16, 3.1.3.48]
CDKN2B (123819579): cyclin-dependent kinase 4 inhibitor B [K04685]
CDC26 (123819979): anaphase-promoting complex subunit CDC26 [K03359]
123820004: cyclin-dependent kinase inhibitor 2A [K06621]
WAPL (123820888): wings apart-like protein homolog isoform X1 [K25163]
ANAPC16 (123820904): anaphase-promoting complex subunit 16 isoform X1 [K25229]
CDK1 (123820943): cyclin-dependent kinase 1 [K02087; EC 2.7.11.22, 2.7.11.23]
CCND3 (123821479): G1/S-specific cyclin-D3 isoform X1 [K10152]
PPP2R5D (123821502): serine/threonine-protein phosphatase 2A 56 kDa regulatory subunit delta isoform [K11584]
ORC3 (123821560): origin recognition complex subunit 3 isoform X1 [K02605]
MAD2L1BP (123821699): MAD2L1-binding protein [K26093]
TTK (123821731): dual specificity protein kinase TTK isoform X1 [K08866; EC 2.7.12.1]
FBXO5 (123821989): F-box only protein 5 isoform X1 [K10292]
HDAC2 (123821996): histone deacetylase 2 [K06067; EC 3.5.1.98]
MCM3 (123822040): DNA replication licensing factor MCM3 [K02541; EC 5.6.2.3]
ANAPC7 (123822094): anaphase-promoting complex subunit 7 [K03354]
CDKN1A (123822234): cyclin-dependent kinase inhibitor 1 [K06625]
YWHAQ (123822462): 14-3-3 protein theta [K16197]
ANAPC5 (123823167): anaphase-promoting complex subunit 5 isoform X1 [K03352]
ABL1 (123823364): tyrosine-protein kinase ABL1 isoform X1 [K06619; EC 2.7.10.2]
ANAPC2 (123823439): anaphase-promoting complex subunit 2 [K03349]
TGFB1 (123823713): transforming growth factor beta-1 proprotein [K13375]
CDC7 (123824006): cell division cycle 7-related protein kinase [K02214; EC 2.7.11.1]
E2F3 (123824076): transcription factor E2F3 isoform X1 [K06620]
PPP2R1A (123824185): serine/threonine-protein phosphatase 2A 65 kDa regulatory subunit A alpha isoform [K03456]
ATRX (123824359): transcriptional regulator ATRX isoform X1 [K10779]
ORC2 (123824485): origin recognition complex subunit 2 isoform X1 [K02604]
SKP2 (123824539): S-phase kinase-associated protein 2 isoform X1 [K03875]
CCNB1 (123824694): G2/mitotic-specific cyclin-B1 [K05868]
TRIP13 (123824735): pachytene checkpoint protein 2 homolog [K22399]
CCNH (123824871): cyclin-H isoform X1 [K06634]
NIPBL (123824935): nipped-B-like protein isoform X1 [K06672]
CDK7 (123824973): cyclin-dependent kinase 7 isoform X1 [K02202; EC 2.7.11.22, 2.7.11.23]
PLK1 (123825417): serine/threonine-protein kinase PLK1 [K06631; EC 2.7.11.21]
E2F5 (123825749): transcription factor E2F5 isoform X1 [K04682]
PRKDC (123825760): DNA-dependent protein kinase catalytic subunit isoform X1 [K06642; EC 2.7.11.1]
MCM4 (123825859): DNA replication licensing factor MCM4 [K02212; EC 5.6.2.3]
SMAD4 (123825966): mothers against decapentaplegic homolog 4 [K04501]
SMAD2 (123826060): mothers against decapentaplegic homolog 2 [K04500]
ESCO1 (123826113): N-acetyltransferase ESCO1 [K11268; EC 2.3.1.-]
NDC80 (123826176): kinetochore protein NDC80 homolog [K11547]
MCM2 (123826250): DNA replication licensing factor MCM2 [K02540; EC 5.6.2.3]
ATR (123827058): serine/threonine-protein kinase ATR [K06640; EC 2.7.11.1]
GSK3B (123827255): glycogen synthase kinase-3 beta isoform X1 [K03083; EC 2.7.11.26]
STAG2 (123827720): cohesin subunit SA-2 isoform X1 [K06671]
MAU2 (123828168): MAU2 chromatid cohesion factor homolog isoform X1 [K11266]
CDKN2D (123828339): cyclin-dependent kinase 4 inhibitor D [K06623]
BUB3 (123828891): mitotic checkpoint protein BUB3 isoform X1 [K02180]
SMC3 (123828935): structural maintenance of chromosomes protein 3 [K06669]
CDCA5 (123829302): sororin isoform X1 [K17390]
PPP2R5B (123829552): serine/threonine-protein phosphatase 2A 56 kDa regulatory subunit beta isoform [K11584]
CCND1 (123829562): G1/S-specific cyclin-D1 [K04503]
WEE2 (123829811): wee1-like protein kinase 2 [K06632; EC 2.7.11.1]
STAG1 (123830464): cohesin subunit SA-1 isoform X1 [K06671]
ORC1 (123830474): origin recognition complex subunit 1 [K02603]
ANAPC13 (123830479): anaphase-promoting complex subunit 13 [K12456]
SGO1 (123830645): shugoshin 1 isoform X1 [K11580]
CDKN2C (123830717): cyclin-dependent kinase 4 inhibitor C [K06622]
CDC25A (123830798): M-phase inducer phosphatase 1 isoform X1 [K06645; EC 3.1.3.48]
MAD2L2 (123831747): mitotic spindle assembly checkpoint protein MAD2B [K13728]
HDAC1 (123831782): histone deacetylase 1 isoform X1 [K06067; EC 3.5.1.98]
SFN (123831848): 14-3-3 protein sigma [K06644]
CDC20 (123831879): cell division cycle protein 20 homolog [K03363]
E2F2 (123832315): transcription factor E2F2 [K09389]
ZBTB17 (123832338): zinc finger and BTB domain-containing protein 17 isoform X1 [K10500]
CHEK1 (123832554): serine/threonine-protein kinase Chk1 [K02216; EC 2.7.11.1]
CCNB3 (123832789): G2/mitotic-specific cyclin-B3 [K21771]
123833042: LOW QUALITY PROTEIN: proliferating cell nuclear antigen-like [K04802]
YWHAZ (123833064): 14-3-3 protein zeta/delta [K16197]
CCNE2 (123833091): G1/S-specific cyclin-E2 isoform X1 [K06626]
RAD21 (123833290): double-strand-break repair protein rad21 homolog [K06670]
MYC (123833339): myc proto-oncogene protein [K04377]
MTBP (123833374): Mdm2-binding protein [K26116]

## Related pathways
DNA replication; MAPK signaling pathway; Ubiquitin mediated proteolysis; Apoptosis
